DNA damage response > DNA damage sensing and signalling > ATM pathway > DNA double-strand break transducer kinase (ATM)
Manihot esculenta, MapMan bin assignment (MapMan store resource 540)

Identifier: 14.1.1.2
Parent bin: DNA damage response > DNA damage sensing and signalling > ATM pathway

Genes assigned to this bin (1):
- LOC110617578 (serine/threonine-protein kinase ATM)
